Target: TMEM185B
Organism: Homo sapiens
Evidence: text mining, prediction, high-throughput screens or automatic expansion of pathway diagrams; not curated as such by hand
Identifier: Q9H7F4
Protein name: Transmembrane protein 185B

Text-mined or predicted regulation:
Transcription factors without a cited paper, each regulates transcription of TMEM185B: CTCF, E2F4, ETS1, FOXA1, TAL1, TFAP2C [PAZAR, DoRothEA confidence D]; E2F6 [ENCODE-proximal]; STAT1 [ARACNe-GTEx, PAZAR, DoRothEA confidence D]

Intercellular roles and location: transmembrane